Tyrosine, Tryptophan, and Phenylalanine Metabolism in Clostridium cellulovorans 743B
Subsystem of EMBL GEMs Clostridium cellulovorans 743B, a genome-scale metabolic model of Clostridium cellulovorans 743B. It holds 22 reactions and 25 genes.
The model file names no subsystems; reactions are grouped by the subsystem or pathway that their identifiers have in BiGG, VMH, KEGG or MetaCyc, so a group may be only a fragment of its pathway.

reaction | equation | compartment | EC | gene rule | PMID
3-deoxy-D-arabino-heptulosonate 7-phosphate synthetase | D-Erythrose 4-phosphate + H2O + Phosphoenolpyruvate → 2-Dehydro-3-deoxy-D-arabino-heptonate 7-phosphate + Phosphate | cytosol | 2.5.1.54 | WP_010075116.1 or WP_010076086.1 | -
3-dehydroquinate synthase | 2-Dehydro-3-deoxy-D-arabino-heptonate 7-phosphate → 3-Dehydroquinate + Phosphate | cytosol | 4.2.3.4 | WP_010074510.1 | -
3-dehydroquinate dehydratase, irreversible | 3-Dehydroquinate → 3-Dehydroshikimate + H2O | cytosol | 4.2.1.10 | WP_010076710.1 | -
Shikimate dehydrogenase | 3-Dehydroshikimate + H+ + Nicotinamide adenine dinucleotide phosphate - reduced ⇌ Nicotinamide adenine dinucleotide phosphate + Shikimate | cytosol | 1.1.1.282 | WP_010076107.1 | -
Shikimate kinase | ATP + Shikimate → ADP + H+ + Shikimate 5-phosphate | cytosol | 2.7.1.71 | WP_010075121.1 | -
3-phosphoshikimate 1-carboxyvinyltransferase | Phosphoenolpyruvate + Shikimate 5-phosphate ⇌ 5-O-(1-Carboxyvinyl)-3-phosphoshikimate + Phosphate | cytosol | 2.5.1.19 | WP_010075118.1 or WP_010075787.1 | -
Chorismate synthase | 5-O-(1-Carboxyvinyl)-3-phosphoshikimate → Chorismate + Phosphate | cytosol | 4.2.3.5 | WP_010075119.1 | -
Anthranilate synthase | Chorismate + L-Glutamine → Anthranilate + L-Glutamate + H+ + Pyruvate | cytosol | 4.1.3.27 | WP_010076875.1 or WP_010076879.1 | -
Anthranilate phosphoribosyltransferase | Anthranilate + 5-Phospho-alpha-D-ribose 1-diphosphate → Diphosphate + N-(5-Phospho-D-ribosyl)anthranilate | cytosol | 2.4.2.18 | WP_010076874.1 or WP_010076879.1 | -
Phosphoribosylanthranilate isomerase (irreversible) | N-(5-Phospho-D-ribosyl)anthranilate → 1-(2-Carboxyphenylamino)-1-deoxy-D-ribulose 5-phosphate | cytosol | 5.3.1.24 | WP_010076875.1 or WP_010076876.1 | -
Indole-3-glycerol-phosphate synthase | 1-(2-Carboxyphenylamino)-1-deoxy-D-ribulose 5-phosphate + H+ → C'-(3-Indolyl)-glycerol 3-phosphate + CO2 + H2O | cytosol | 4.1.1.48 | WP_010076875.1 | -
Tryptophan synthase (indoleglycerol phosphate) | C'-(3-Indolyl)-glycerol 3-phosphate + L-Serine → Glyceraldehyde 3-phosphate + H2O + L-Tryptophan | cytosol | 4.2.1.20 | WP_010076877.1 and WP_010076878.1 | -
Tryptophan synthase (indoleglycerol phosphate) | C'-(3-Indolyl)-glycerol 3-phosphate → Glyceraldehyde 3-phosphate + Indole | cytosol | 4.2.1.20 | WP_010076878.1 | -
Tryptophan synthase (indole) | Indole + L-Serine → H2O + L-Tryptophan | cytosol | 4.2.1.20 | WP_010075459.1 or WP_010076877.1 | -
Phenylalanine transaminase | 2-Oxoglutarate + L-Phenylalanine ⇌ L-Glutamate + Phenylpyruvate | cytosol | 2.6.1.9 | WP_010076057.1 or WP_010076171.1 or WP_010076979.1 or WP_010077089.1 or WP_013291972.1 | -
Tyrosine transaminase | 2-Oxoglutarate + L-Tyrosine ⇌ 3-(4-Hydroxyphenyl)pyruvate + L-Glutamate | cytosol | 2.6.1.1, 2.6.1.5, 2.6.1.57 | WP_010076171.1 or WP_010076979.1 or WP_010077089.1 | -
Indolepyruvate ferredoxin oxidoreductase (hydroxyphenylpyvurate) | 3-(4-Hydroxyphenyl)pyruvate + Coenzyme A + Ferredoxin (oxidized form 4:2) ⇌ CO2 + H+ + 4 Hydroxyphenylacetyl CoA C29H42N7O18P3S + Ferredoxin (reduced form 4:2) | cytosol | - | WP_010074199.1 and WP_010074200.1 | -
Indolepyruvate ferredoxin oxidoreductase (phenylpyvurate) | Coenzyme A + Phenylpyruvate + Ferredoxin (oxidized form 4:2) ⇌ CO2 + H+ + Phenylacetyl-CoA + Ferredoxin (reduced form 4:2) | cytosol | - | WP_010074199.1 and WP_010074200.1 | -
Indolepyruvate ferredoxin oxidoreductase | Coenzyme A + Indolepyruvate + Ferredoxin (oxidized form 4:2) ⇌ CO2 + H+ + Ferredoxin (reduced form 4:2) + S-2-(indol-3-yl)acetyl-CoA | cytosol | - | WP_010074199.1 and WP_010074200.1 | -
Chorismate mutase | Chorismate → Prephenate | cytosol | 5.4.99.5 | WP_010075116.1 or WP_010075120.1 | -
Prephenate dehydrogenase | Nicotinamide adenine dinucleotide + Prephenate → 3-(4-Hydroxyphenyl)pyruvate + CO2 + Nicotinamide adenine dinucleotide - reduced | cytosol | 1.3.1.12 | WP_010075117.1 | -
Prephenate dehydratase | H+ + Prephenate → CO2 + H2O + Phenylpyruvate | cytosol | 4.2.1.91 | WP_010075120.1 | -